# Methane metabolism - Rhodococcus globerulus
KEGG pathway rgo00680
Organism: Rhodococcus globerulus (Prokaryotes > Bacteria > Actinomycetota > Rhodococcus)
Genes are placed on KEGG's reference pathway by orthology. The organism may not use every step.
Class: Metabolism > Energy metabolism

[Serine biosynthesis, glycerate-3P => serine (module M00020, complete in this genome)]
1) 3-Phospho-D-glycerate => 3-Phosphonooxypyruvate. 3-Phospho-D-glycerate + NAD+ <=> 3-Phosphonooxypyruvate + NADH + H+ (R01513, EC 1.1.1.95). Catalysed by D-3-phosphoglycerate dehydrogenase / 2-oxoglutarate reductase: serA (KYT97_25215).
2) 3-Phosphonooxypyruvate => O-Phospho-L-serine. O-Phospho-L-serine + 2-Oxoglutarate <=> 3-Phosphonooxypyruvate + L-Glutamate (R04173, EC 2.6.1.52). Catalysed by phosphoserine aminotransferase: serC (KYT97_30060).
3) O-Phospho-L-serine => L-Serine. O-Phospho-L-serine + H2O <=> L-Serine + Orthophosphate (R00582, EC 3.1.3.3). Catalysed by phosphoserine phosphatase: serB (KYT97_07070).

[F420 biosynthesis, archaea (module M00378, partly present)]
1) 5-Amino-6-(1-D-ribitylamino)uracil => 5-Amino-5-(4-hydroxybenzyl)-6-(D-ribitylimino)-5,6-dihydrouracil. 5-Amino-6-(1-D-ribitylamino)uracil + L-Tyrosine + S-Adenosyl-L-methionine <=> 5-Amino-5-(4-hydroxybenzyl)-6-(D-ribitylimino)-5,6-dihydrouracil + Iminoglycine + L-Methionine + 5'-Deoxyadenosine (R12161, EC 2.5.1.147). Catalysed by FO synthase: KYT97_28070.
2) 5-Amino-5-(4-hydroxybenzyl)-6-(D-ribitylimino)-5,6-dihydrouracil => 7,8-Didemethyl-8-hydroxy-5-deazariboflavin. 5-Amino-5-(4-hydroxybenzyl)-6-(D-ribitylimino)-5,6-dihydrouracil + S-Adenosyl-L-methionine <=> 7,8-Didemethyl-8-hydroxy-5-deazariboflavin + Ammonia + L-Methionine + 5'-Deoxyadenosine (R12162, EC 4.3.1.32). Catalysed by FO synthase: KYT97_28070.
3) New starting compound: (2S)-2-Phospholactate => (2S)-Lactyl-2-diphospho-5'-guanosine. (2S)-2-Phospholactate + GTP <=> (2S)-Lactyl-2-diphospho-5'-guanosine + Diphosphate (R09397, EC 2.7.7.68). Catalysed by 2-phospho-L-lactate/phosphoenolpyruvate guanylyltransferase: cofC (KYT97_00015).
4) (2S)-Lactyl-2-diphospho-5'-guanosine + 7,8-Didemethyl-8-hydroxy-5-deazariboflavin => Coenzyme F420-0. 7,8-Didemethyl-8-hydroxy-5-deazariboflavin + (2S)-Lactyl-2-diphospho-5'-guanosine <=> Coenzyme F420-0 + GMP (R09398, EC 2.7.8.28). Catalysed by LPPG:FO 2-phospho-L-lactate transferase: cofD (KYT97_07795).
5) Coenzyme F420-0 => Coenzyme F420-1. Coenzyme F420-0 + GTP + L-Glutamate <=> Coenzyme F420-1 + GDP + Orthophosphate (R09399, EC 6.3.2.31). Catalysed by dehydro coenzyme F420 reductase / coenzyme F420-0:L-glutamate ligase / coenzyme F420-1:gamma-L-glutamate ligase: KYT97_07800.
6) Coenzyme F420-1 => Coenzyme F420. Coenzyme F420-1 + GTP + L-Glutamate <=> Coenzyme F420 + GDP + Orthophosphate (R09400, EC 6.3.2.34). Catalysed by dehydro coenzyme F420 reductase / coenzyme F420-0:L-glutamate ligase / coenzyme F420-1:gamma-L-glutamate ligase: KYT97_07800.

[Formaldehyde assimilation, ribulose monophosphate pathway (module M00345, partly present)]
1) D-Ribulose 5-phosphate + Formaldehyde => D-arabino-Hex-3-ulose 6-phosphate. Reaction R05338. No gene is listed for this step.
2) D-arabino-Hex-3-ulose 6-phosphate => D-Fructose 6-phosphate. Reaction R05339. No gene is listed for this step.
3) D-Fructose 6-phosphate => D-Fructose 1,6-bisphosphate. ATP + D-Fructose 6-phosphate <=> ADP + D-Fructose 1,6-bisphosphate (R00756, EC 2.7.1.11). Catalysed by ATP-dependent phosphofructokinase / diphosphate-dependent phosphofructokinase: KYT97_25300.
4) D-Fructose 1,6-bisphosphate <=> D-Glyceraldehyde 3-phosphate. D-Fructose 1,6-bisphosphate <=> Glycerone phosphate + D-Glyceraldehyde 3-phosphate (R01068, EC 4.1.2.13). Catalysed by fructose-bisphosphate aldolase, class II: fbaA (KYT97_11530).

[Further reactions]
- Glycine => L-Serine. 5,10-Methylenetetrahydrofolate + Glycine + H2O <=> Tetrahydrofolate + L-Serine (R00945, EC 2.1.2.1). Catalysed by glycine hydroxymethyltransferase: KYT97_28385.
- 2-Phospho-D-glycerate <=> Phosphoenolpyruvate. 2-Phospho-D-glycerate <=> Phosphoenolpyruvate + H2O (R00658, EC 4.2.1.11). Catalysed by enolase 1/2/3: eno (KYT97_28665).
- Phosphoenolpyruvate => Oxaloacetate. Orthophosphate + Oxaloacetate <=> H2O + Phosphoenolpyruvate + CO2 (R00345, EC 4.1.1.31). Catalysed by phosphoenolpyruvate carboxylase: ppc (KYT97_03320).
- Oxaloacetate => (S)-Malate. (S)-Malate + NAD+ <=> Oxaloacetate + NADH + H+ (R00342, EC 1.1.1.37). Catalysed by malate dehydrogenase: KYT97_02470.
- Acetate <=> Acetyl phosphate. ATP + Acetate <=> ADP + Acetyl phosphate (R00315, EC 2.7.2.1). Catalysed by acetate kinase: KYT97_11225.
- Acetyl phosphate <=> Acetyl-CoA. Acetyl-CoA + Orthophosphate <=> CoA + Acetyl phosphate (R00230, EC 2.3.1.8). Catalysed by phosphate acetyltransferase: pta (KYT97_11230).
- Acetate <=> Acetyl-CoA. ATP + Acetate + CoA <=> AMP + Diphosphate + Acetyl-CoA (R00235, EC 6.2.1.1). Catalysed by acetyl-CoA synthetase: KYT97_00405, acs (KYT97_22065).
- (2R)-O-Phospho-3-sulfolactate => (2R)-3-Sulfolactate. (2R)-O-Phospho-3-sulfolactate + H2O <=> (2R)-3-Sulfolactate + Orthophosphate (R05789, EC 3.1.3.71). Catalysed by 2-phosphosulfolactate phosphatase: KYT97_18050.
- (2R)-3-Sulfolactate => 3-Sulfopyruvate. (2R)-3-Sulfolactate + NAD+ <=> 3-Sulfopyruvate + NADH + H+ (R07136, EC 1.1.1.37). Catalysed by malate dehydrogenase: KYT97_02470.
- D-Fructose 1,6-bisphosphate => D-Fructose 6-phosphate. D-Fructose 1,6-bisphosphate + H2O <=> D-Fructose 6-phosphate + Orthophosphate (R00762, EC 3.1.3.11). Catalysed by fructose-1,6-bisphosphatase II: glpX (KYT97_28345).
- L-Serine => 5,10-Methylenetetrahydromethanopterin. L-Serine + 5,6,7,8-Tetrahydromethanopterin <=> 5,10-Methylenetetrahydromethanopterin + Glycine + H2O (R09099, EC 2.1.2.1). Catalysed by glycine hydroxymethyltransferase: KYT97_28385.
- 2-Phospho-D-glycerate <=> 3-Phospho-D-glycerate (R01518, EC 5.4.2.11). Catalysed by 2,3-bisphosphoglycerate-dependent phosphoglycerate mutase: KYT97_10510.
- Phosphoenolpyruvate => Enolpyruvoyl-2-diphospho-5'-guanosine. Phosphoenolpyruvate + GTP <=> Enolpyruvoyl-2-diphospho-5'-guanosine + Diphosphate (R12646, EC 2.7.7.105). Catalysed by 2-phospho-L-lactate/phosphoenolpyruvate guanylyltransferase: cofC.
- Enolpyruvoyl-2-diphospho-5'-guanosine + 7,8-Didemethyl-8-hydroxy-5-deazariboflavin => Dehydro coenzyme F420-0. Enolpyruvoyl-2-diphospho-5'-guanosine + 7,8-Didemethyl-8-hydroxy-5-deazariboflavin <=> GMP + Dehydro coenzyme F420-0 (R12648, EC 2.7.8.28). Catalysed by LPPG:FO 2-phospho-L-lactate transferase: cofD.
- Dehydro coenzyme F420-0 => Coenzyme F420-0. Coenzyme F420-0 + FMN <=> Dehydro coenzyme F420-0 + Reduced FMN (R12720, EC 1.3.8.17). Catalysed by dehydro coenzyme F420 reductase / coenzyme F420-0:L-glutamate ligase / coenzyme F420-1:gamma-L-glutamate ligase: KYT97_07800.
- Methylamine => Formaldehyde. Methylamine + H2O + 2 Amicyanin <=> Formaldehyde + Ammonia + 2 Reduced amicyanin + 2 H+ (R00606, EC 1.4.9.1). Catalysed by methylamine dehydrogenase light chain: KYT97_16925.
- Formaldehyde => Formate + Methanol. 2 Formaldehyde + H2O <=> Formate + Methanol (R00614, EC 1.2.98.1). Catalysed by formaldehyde dismutase / methanol dehydrogenase: mdo (KYT97_09645).
- S-(Hydroxymethyl)glutathione => S-Formylglutathione. S-(Hydroxymethyl)glutathione + NAD+ <=> S-Formylglutathione + NADH + H+ (R06983, EC 1.1.1.284). Catalysed by S-(hydroxymethyl)glutathione dehydrogenase / alcohol dehydrogenase: KYT97_15890, KYT97_24685, KYT97_25510.
- Methylamine => N-Methyl-L-glutamate. Methylamine + L-Glutamate <=> Ammonia + N-Methyl-L-glutamate (R01586, EC 2.1.1.21). Catalysed by methylamine---glutamate N-methyltransferase subunit A: KYT97_17290; methylamine---glutamate N-methyltransferase subunit B: KYT97_17285; methylamine---glutamate N-methyltransferase subunit C: KYT97_17280.

[Modules complete in this genome]
- Serine biosynthesis, glycerate-3P => serine (M00020)
